# Lipid metabolism > glycerolipid metabolism > diacylglycerol biosynthesis > phosphatidate phosphatase (LPP-epsilon)

Organism: Marchantia polymorpha
Source: MapMan bin assignment (MapMan store resource 538)

Genes assigned to this bin (1):
- mapoly0008s0040

Identifier: 5.2.2.4
Parent bin: Lipid metabolism > glycerolipid metabolism > diacylglycerol biosynthesis
